Pathway: Nicotinate and nicotinamide metabolism - Lactobacillus amylolyticus
KEGG pathway lamy00760
Organism: Lactobacillus amylolyticus (Prokaryotes > Bacteria > Bacilli > Lactobacillus)
Projected from a reference pathway through KEGG orthologs, so not all of it need apply to this organism.
Class: Metabolism > Metabolism of cofactors and vitamins

Reactions
- Nicotinate D-ribonucleotide <=> Deamino-NAD+. ATP + Nicotinate D-ribonucleotide <=> Diphosphate + Deamino-NAD+ (R03005, EC 2.7.7.18). Catalysed by nicotinate-nucleotide adenylyltransferase: nadD (B1745_02315).
- Deamino-NAD+ => NAD+. ATP + Deamino-NAD+ + Ammonia <=> AMP + Diphosphate + NAD+ (R00189, EC 6.3.1.5). Catalysed by NAD+ synthase: B1745_05475.
- Succinate semialdehyde => Succinate. Succinate semialdehyde + NAD+ + H2O <=> Succinate + NADH + H+ (R00713, EC 1.2.1.16). Catalysed by succinate-semialdehyde dehydrogenase / glutarate-semialdehyde dehydrogenase: B1745_05985.
- Succinate semialdehyde => Succinate. Succinate semialdehyde + NADP+ + H2O <=> Succinate + NADPH + H+ (R00714, EC 1.2.1.16, 1.2.1.79). Catalysed by succinate-semialdehyde dehydrogenase / glutarate-semialdehyde dehydrogenase: B1745_05985.
- Nicotinate D-ribonucleotide <=> Nicotinate. Nicotinate D-ribonucleotide + Diphosphate + ADP + Orthophosphate <=> Nicotinate + 5-Phospho-alpha-D-ribose 1-diphosphate + ATP + H2O + H+ (R01724, EC 6.3.4.21). Catalysed by nicotinate phosphoribosyltransferase: B1745_05480.
- Nicotinamide D-ribonucleotide <=> NAD+. ATP + Nicotinamide D-ribonucleotide <=> Diphosphate + NAD+ (R00137, EC 2.7.7.18). Catalysed by nicotinate-nucleotide adenylyltransferase: nadD.
- NAD+ => NADP+. ATP + NAD+ <=> ADP + NADP+ (R00104, EC 2.7.1.23). Catalysed by NAD+ kinase: B1745_04910.
- NAD+ => Nicotinamide. NAD+ + Histone N6-acetyl-L-lysine + H2O <=> Nicotinamide + Histone-L-lysine + O-Acetyl-ADP-ribose + H+ (R10633, EC 2.3.1.286). Catalysed by NAD-dependent protein deacetylase/lipoamidase: B1745_00620.
- NAD+ => Nicotinamide. NAD+ + Protein N6-acetyl-L-lysine + H2O <=> Nicotinamide + Protein lysine + O-Acetyl-ADP-ribose + H+ (R10634, EC 2.3.1.286). Catalysed by NAD-dependent protein deacetylase/lipoamidase: B1745_00620.
